# Novobiocin biosynthesis - Mumia qirimensis
KEGG pathway mqr00401
Organism: Mumia qirimensis (Prokaryotes > Bacteria > Actinomycetota > Mumia)
The steps and any description are KEGG's general ones. This genome's genes are matched to them by orthology.
Only part of this genome's gene assignments is listed here.
Class: Metabolism > Biosynthesis of other secondary metabolites

## Reactions
  L-Tyrosine <=> 3-(4-Hydroxyphenyl)pyruvate. L-Tyrosine + 2-Oxoglutarate <=> 3-(4-Hydroxyphenyl)pyruvate + L-Glutamate (R00734, EC 2.6.1.1). Catalysed by aspartate aminotransferase: AB3M34_15495.
